Biotin biosynthesis in Dongibacter bovis

Class: Cofactor biosynthesis. Proteins placed by automatic annotation (unreviewed entries).

Sub-pathway: 7,8-diaminononanoate from 8-amino-7-oxononanoate (SAM route)
Step 1 of 1: adenosylmethionine--8-amino-7-oxononanoate transaminase (EC 2.6.1.62). Genes: bioA (HF878_00190, A0A848B781)
  (8S)-8-amino-7-oxononanoate + S-adenosyl-L-methionine = S-adenosyl-4-methylsulfanyl-2-oxobutanoate + (7R,8S)-7,8-diammoniononanoate [RHEA:16861]

Sub-pathway: biotin from 7,8-diaminononanoate
Step 1 of 2: dethiobiotin synthase (EC 6.3.3.3). Genes: bioD (HF878_00185, A0A848B1Z7)
  (7R,8S)-7,8-diammoniononanoate + CO2 + ATP = (4R,5S)-dethiobiotin + ADP + phosphate + 3 H(+) [RHEA:15805]
  (7R,8S)-8-amino-7-(carboxyamino)nonanoate + ATP = (4R,5S)-dethiobiotin + ADP + phosphate + H(+) [RHEA:63684]
Step 2 of 2: biotin synthase (EC 2.8.1.6). Genes: bioB (HF878_03840, A0A848B9I7)
  (4R,5S)-dethiobiotin + (sulfur carrier)-SH + 2 reduced [2Fe-2S]-[ferredoxin] + 2 S-adenosyl-L-methionine = (sulfur carrier)-H + biotin + 2 5'-deoxyadenosine + 2 L-methionine + 2 oxidized [2Fe-2S]-[ferredoxin] [RHEA:22060]
